Ubiquinone and other terpenoid-quinone biosynthesis in Corynebacterium durum F0235
Subsystem of AGORA2 Corynebacterium durum F0235, a genome-scale metabolic model of Corynebacterium durum F0235, version 2.01. It holds 20 reactions and 11 genes.

- 4-hydroxybenzoate + all-trans-Octaprenyl diphosphate → 3-Octaprenyl-4-hydroxybenzoate + Diphosphate in the cytosol. Hydroxybenzoate octaprenyltransferase (EC 2.5.1.39), no gene assigned.
- 3-Octaprenyl-4-hydroxybenzoate + H+ → 2-Octaprenylphenol + CO2 in the cytosol. Octaprenyl-hydroxybenzoate decarboxylase (EC 4.1.1.-), no gene assigned.
- 2-Octaprenylphenol + 2 ATP + 3 H2O + NAD+ → 2-Octaprenyl-6-hydroxyphenol + 2 ADP + 3 H+ + NADH + 2 phosphate in the cytosol. 2-Octaprenylphenol hydroxylase (anaerobic), no gene assigned.
- 2-Octaprenyl-6-hydroxyphenol + S-Adenosyl-L-methionine → 2-Octaprenyl-6-methoxyphenol + S-Adenosyl-L-homocysteine + H+ in the cytosol. 2-octaprenyl-6-hydroxyphenol methylase (EC 2.1.1.222, 2.1.1.64), no gene assigned.
- 2-Octaprenyl-6-methoxyphenol + 2 ATP + 3 H2O + NAD+ → 2-Octaprenyl-6-methoxy-1,4-benzoquinol + 2 ADP + 3 H+ + NADH + 2 phosphate in the cytosol. 2-octaprenyl-6-methoxyphenol hydroxylase (anaerobic) (EC 1.14.13.-), no gene assigned.
- 2-Octaprenyl-6-methoxy-1,4-benzoquinol + S-Adenosyl-L-methionine → 2-Octaprenyl-3-methyl-6-methoxy- 1,4-benzoquinol + S-Adenosyl-L-homocysteine + H+ in the cytosol. 2-Octaprenyl-6-methoxy-benzoquinol methylase (EC 2.1.1.201), encoded by 1035195.3.peg.572.
- 2-Octaprenyl-3-methyl-6-methoxy- 1,4-benzoquinol + 2 ATP + 3 H2O + NAD+ → 2-Octaprenyl-3-methyl-5-hydroxy-6-methoxy-1,4-benzoquinol + 2 ADP + 3 H+ + NADH + 2 phosphate in the cytosol. 2-Octaprenyl-3-methyl-6-methoxy-1,4-benzoquinol hydroxylase (anaerobic) (EC 1.14.13.-), no gene assigned.
- 2-Octaprenyl-3-methyl-5-hydroxy-6-methoxy-1,4-benzoquinol + S-Adenosyl-L-methionine → S-Adenosyl-L-homocysteine + H+ + Ubiquinol-8 in the cytosol. 3-Dimethylubiquinonol 3-methyltransferase (EC 2.1.1.64), no gene assigned.
- 2-Demethylmenaquinone 8 + S-Adenosyl-L-methionine ⇌ S-Adenosyl-L-homocysteine + H+ + Menaquinone 8 in the cytosol. S-adenosylmethione:2-demthylmenaquinone methyltransferase (menaquinone 8), encoded by 1035195.3.572.peg.
- S-Adenosyl-L-methionine + Demethylphylloquinone ⇌ S-Adenosyl-L-homocysteine + H+ + phylloquinone in the cytosol. 2-heptaprenyl-1,4-naphthoquinone methyltransferase (EC 2.1.1.163) (EC 2.1.1.-), encoded by g.29106.CDS.55 or g.29106.CDS.55.
- chorismate ⇌ Isochorismate in the cytosol. isochorismate synthase (EC 5.4.99.6), encoded by 1035195.3.354.peg.
- 2-Oxoglutarate + H+ + Isochorismate → 2-Succinyl-5-enolpyruvyl-6-hydroxy-3-cyclohexene-1-carboxylate + CO2 in the cytosol. 2-succinyl-5-enolpyruvyl-6-hydroxy-3-cyclohexene-1-carboxylic-acid synthase (EC 2.2.1.9), encoded by 1035195.3.569.peg.
- 2-Succinyl-6-hydroxy-2,4-cyclohexadiene-1-carboxylate → H2O + o-Succinylbenzoate in the cytosol. O-succinylbenzoate-CoA synthase (EC 4.2.1.-), encoded by 1035195.3.566.peg.
- ATP + CoA + o-Succinylbenzoate → AMP + Diphosphate + O-Succinylbenzoyl-CoA in the cytosol. o-succinylbenzoate-CoA ligase (EC 6.2.1.26), encoded by 1035195.3.558.peg.
- H+ + O-Succinylbenzoyl-CoA → 1,4-Dihydroxy-2-naphthoyl-CoA + H2O in the cytosol. 1,4-dihydroxy-2-naphthoyl-CoA synthase, encoded by 1035195.3.peg.565.
- O-Succinylbenzoyl-CoA → CoA + 1,4-Dihydroxy-2-naphthoate in the cytosol. naphthoate synthase (EC 4.1.3.36), encoded by 1035195.3.565.peg.
- 1,4-Dihydroxy-2-naphthoate + Phytyl diphosphate ⇌ CO2 + Demethylphylloquinone + H+ + Diphosphate in the cytosol. 1,4-dihydroxy-2-naphthoate octaprenyltransferase (EC 2.5.1.74), encoded by g.29106.CDS.196.
- 1,4-Dihydroxy-2-naphthoate + all-trans-Octaprenyl diphosphate → 2-Demethylmenaquinone 8 + CO2 + H+ + Diphosphate in the cytosol. 1,4-dihydroxy-2-naphthoate octaprenyltransferase, encoded by 1035195.3.556.peg.
- 1,4-Dihydroxy-2-naphthoate + H+ + all-trans-Octaprenyl diphosphate → 2-Demethylmenaquinol 8 + CO2 + Diphosphate in the cytosol. 1,4-dihydroxy-2-naphthoate octaprenyltransferase (EC 2.5.1.74), encoded by g.29106.CDS.196.
- 2-Demethylmenaquinol 8 + S-Adenosyl-L-methionine → S-Adenosyl-L-homocysteine + H+ + Menaquinol 8 in the cytosol. S-adenosylmethione:2-demthylmenaquinole methyltransferase (menaquinone 8) (EC 2.1.1.163), encoded by 1035195.3.peg.572.

Genes: 1035195.3.peg.572, 1035195.3.572.peg, g.29106.CDS.196, 1035195.3.556.peg, 1035195.3.peg.565, 1035195.3.354.peg, 1035195.3.565.peg, g.29106.CDS.55, 1035195.3.569.peg, 1035195.3.558.peg, 1035195.3.566.peg